# Cationic antimicrobial peptide (CAMP) resistance - Gimesia aquarii
KEGG pathway gaw01503
Organism: Gimesia aquarii (Prokaryotes > Bacteria > Planctomycetota > Gimesia)
Projected from a reference pathway through KEGG orthologs, so not all of it need apply to this organism.
Only part of this genome's gene assignments is listed here.
Class: Human Diseases > Drug resistance: antimicrobial

Cationic antimicrobial peptides (CAMPs) play an important role in host defense against microbial infection and are key components of the innate immune response. These are found among all classes of life ranging from prokaryotes to humans. In addition to the natural peptides, thousands of synthetic variants have been produced. CAMPs weaken the integrity of the bacterial inner and outer membranes and subsequently kill bacterial cells. On the other hand, bacteria have developed a number of mechanisms against CAMPs. These resistance mechanisms include decreased affinity to CAMPs by substitution of anionic cell surface constituents with cationic molecules; biosynthesis and crosslinking of cell envelope components; external trapping mechanisms that bind or neutralize the CAMPs by direct secretion of proteins, or the release of CAMPs binding molecules from the host cell surface; membrane efflux pumps; and production of peptidases.

Interactions and regulation (reference wiring, genes placed by orthology):
Key: -> activation, -| inhibition, => induced expression, =| repressed expression, --- binding, -+- dissociation, ..> indirect effect, -/- lost interaction, ... state change.
mdtA_2/V144x_23850 [acrA] --- mexB_1/bepE_2/mdtC_1
lpxA -> KDO2-lipid A

Genes:
lpxA (V144x_51550): UDP-N-acetylglucosamine acyltransferase [K00677; EC 2.3.1.129]
V144x_23850: membrane fusion protein, multidrug efflux system [K03585]
mdtA_2 (V144x_38520): membrane fusion protein, multidrug efflux system [K03585]
ppiA (V144x_10690): peptidyl-prolyl cis-trans isomerase A (cyclophilin A) [K03767; EC 5.2.1.8]
degP1 (V144x_04880): serine protease Do [K04771; EC 3.4.21.107]
degP_1 (V144x_18490): serine protease Do [K04771; EC 3.4.21.107]
hhoA_2 (V144x_31670): serine protease Do [K04771; EC 3.4.21.107]
mucD_3 (V144x_45310): serine protease Do [K04771; EC 3.4.21.107]
mprF (V144x_40310): phosphatidylglycerol lysyltransferase [K14205; EC 2.3.2.3]
mexB_1 (V144x_23860): multidrug efflux pump [K18138]
bepE_2 (V144x_27880): multidrug efflux pump [K18138]
mdtC_1 (V144x_38530): multidrug efflux pump [K18138]
